Pathway: Lysine degradation - Clostridium saccharobutylicum
KEGG pathway csb00310
Organism: Clostridium saccharobutylicum (Prokaryotes > Bacteria > Clostridia > Clostridium)
Genes are placed on KEGG's reference pathway by orthology. The organism may not use every step.
Class: Metabolism > Amino acid metabolism

[Reactions]
- 5-Aminopentanoate <=> 5-Oxopentanoate. 5-Aminopentanoate + 2-Oxoglutarate <=> 5-Oxopentanoate + L-Glutamate (R02274, EC 2.6.1.48). Catalysed by 4-aminobutyrate aminotransferase / (S)-3-amino-2-methylpropionate transaminase / 5-aminovalerate transaminase: CLSA_c08630.
- Acetoacetyl-CoA => Acetyl-CoA. 2 Acetyl-CoA <=> CoA + Acetoacetyl-CoA (R00238, EC 2.3.1.9). Catalysed by acetyl-CoA C-acetyltransferase: thlA (CLSA_c05080), vraB (CLSA_c28130).
- Acetoacetate + Butanoyl-CoA => Acetoacetyl-CoA. Butanoyl-CoA + Acetoacetate <=> Butanoic acid + Acetoacetyl-CoA (R01365, EC 2.8.3.9). Catalysed by acetate CoA/acetoacetate CoA-transferase alpha subunit: ctfA (CLSA_c33630); acetate CoA/acetoacetate CoA-transferase beta subunit: ctfB (CLSA_c33620).
- D-Lysine <=> 6-Amino-2-oxohexanoate. D-Lysine + 2-Oxo acid <=> 6-Amino-2-oxohexanoate + D-Amino acid (R02851, EC 2.6.1.21). Catalysed by D-alanine transaminase: dat (CLSA_c30930).
- 4-Trimethylammoniobutanal => 4-Trimethylammoniobutanoate. 4-Trimethylammoniobutanal + NAD+ + H2O <=> 4-Trimethylammoniobutanoate + NADH + H+ (R03283, EC 1.2.1.3). Catalysed by aldehyde dehydrogenase (NAD+): ywdH (CLSA_c15210).
